A KEGG organism pathway
Organism: Campylobacter sp. RM16704 (Prokaryotes > Bacteria > Campylobacterota > Campylobacter)
Derived from the reference map by orthology, which does not show that the pathway is active here.

## Reaction sequence 1 (genes listed for only part of it)
Step 1: D-Glyceraldehyde 3-phosphate + Pyruvate <=> 1-Deoxy-D-xylulose 5-phosphate. Pyruvate + D-Glyceraldehyde 3-phosphate <=> 1-Deoxy-D-xylulose 5-phosphate + CO2 (R05636, EC 2.2.1.7). Catalysed by 1-deoxy-D-xylulose-5-phosphate synthase: dxs (CAQ16704_1361).
Step 2: 1-Deoxy-D-xylulose 5-phosphate => 2-C-Methyl-D-erythritol 4-phosphate. 2-C-Methyl-D-erythritol 4-phosphate + NADP+ <=> 1-Deoxy-D-xylulose 5-phosphate + NADPH + H+ (R05688, EC 1.1.1.267). Catalysed by 1-deoxy-D-xylulose-5-phosphate reductoisomerase: dxr (CAQ16704_1540).
Step 3: 2-C-Methyl-D-erythritol 4-phosphate => 4-(Cytidine 5'-diphospho)-2-C-methyl-D-erythritol. 2-C-Methyl-D-erythritol 4-phosphate + CTP <=> 4-(Cytidine 5'-diphospho)-2-C-methyl-D-erythritol + Diphosphate (R05633, EC 2.7.7.60). Catalysed by 2-C-methyl-D-erythritol 4-phosphate cytidylyltransferase / 2-C-methyl-D-erythritol 2,4-cyclodiphosphate synthase: ispDF (CAQ16704_0254).
Step 4: 4-(Cytidine 5'-diphospho)-2-C-methyl-D-erythritol => 2-Phospho-4-(cytidine 5'-diphospho)-2-C-methyl-D-erythritol. 4-(Cytidine 5'-diphospho)-2-C-methyl-D-erythritol + ATP <=> 2-Phospho-4-(cytidine 5'-diphospho)-2-C-methyl-D-erythritol + ADP (R05634, EC 2.7.1.148). Catalysed by 4-diphosphocytidyl-2-C-methyl-D-erythritol kinase: ispE (CAQ16704_1046).
Step 5: 2-Phospho-4-(cytidine 5'-diphospho)-2-C-methyl-D-erythritol => 2-C-Methyl-D-erythritol 2,4-cyclodiphosphate. 2-Phospho-4-(cytidine 5'-diphospho)-2-C-methyl-D-erythritol <=> 2-C-Methyl-D-erythritol 2,4-cyclodiphosphate + CMP (R05637, EC 4.6.1.12). Catalysed by 2-C-methyl-D-erythritol 4-phosphate cytidylyltransferase / 2-C-methyl-D-erythritol 2,4-cyclodiphosphate synthase: ispDF.
Step 6: 2-C-Methyl-D-erythritol 2,4-cyclodiphosphate => 1-Hydroxy-2-methyl-2-butenyl 4-diphosphate. 2-C-Methyl-D-erythritol 2,4-cyclodiphosphate + 2 Reduced ferredoxin <=> 1-Hydroxy-2-methyl-2-butenyl 4-diphosphate + H2O + 2 Oxidized ferredoxin (R08689, EC 1.17.7.1). Catalysed by (E)-4-hydroxy-3-methylbut-2-enyl-diphosphate synthase: ispG (CAQ16704_1202). Alternatively: 1-Hydroxy-2-methyl-2-butenyl 4-diphosphate + H2O + Oxidized flavodoxin <=> 2-C-Methyl-D-erythritol 2,4-cyclodiphosphate + Reduced flavodoxin (R10859, EC 1.17.7.3). Catalysed by (E)-4-hydroxy-3-methylbut-2-enyl-diphosphate synthase: ispG.
Step 7: 1-Hydroxy-2-methyl-2-butenyl 4-diphosphate => Isopentenyl diphosphate. 1-Hydroxy-2-methyl-2-butenyl 4-diphosphate + 2 Reduced ferredoxin + 2 H+ <=> Isopentenyl diphosphate + 2 Oxidized ferredoxin + H2O (R05884, EC 1.17.7.4). Catalysed by 4-hydroxy-3-methylbut-2-en-1-yl diphosphate reductase: ispH (CAQ16704_1213).
Step 8: Isopentenyl diphosphate <=> Dimethylallyl diphosphate. Reaction R01123. No gene is listed for this step.

## Reaction sequence 2
Step 1: Dimethylallyl diphosphate + Isopentenyl diphosphate => Geranyl diphosphate. Dimethylallyl diphosphate + Isopentenyl diphosphate <=> Diphosphate + Geranyl diphosphate (R01658, EC 2.5.1.1). Catalysed by geranylgeranyl diphosphate synthase, type II: ispA (CAQ16704_0115).
Step 2: Geranyl diphosphate + Isopentenyl diphosphate => trans,trans-Farnesyl diphosphate. Geranyl diphosphate + Isopentenyl diphosphate <=> Diphosphate + trans,trans-Farnesyl diphosphate (R02003, EC 2.5.1.10). Catalysed by geranylgeranyl diphosphate synthase, type II: ispA.
Step 3: trans,trans-Farnesyl diphosphate + Isopentenyl diphosphate => Geranylgeranyl diphosphate. trans,trans-Farnesyl diphosphate + Isopentenyl diphosphate <=> Diphosphate + Geranylgeranyl diphosphate (R02061, EC 2.5.1.29). Catalysed by geranylgeranyl diphosphate synthase, type II: ispA.

## Further reactions
* trans-Anhydromevalonate 5-phosphate => Isopentenyl phosphate. trans-Anhydromevalonate 5-phosphate <=> Isopentenyl phosphate + CO2 (R12895, EC 4.1.1.126). Catalysed by flavin prenyltransferase: ubiX (CAQ16704_0799).
* 1-Hydroxy-2-methyl-2-butenyl 4-diphosphate => Dimethylallyl diphosphate. Dimethylallyl diphosphate + 2 Oxidized ferredoxin + H2O <=> 1-Hydroxy-2-methyl-2-butenyl 4-diphosphate + 2 Reduced ferredoxin + 2 H+ (R08210, EC 1.17.7.4). Catalysed by 4-hydroxy-3-methylbut-2-en-1-yl diphosphate reductase: ispH.
* trans,trans-Farnesyl diphosphate => di-trans,poly-cis-Undecaprenyl diphosphate. trans,trans-Farnesyl diphosphate + 8 Isopentenyl diphosphate <=> di-trans,poly-cis-Undecaprenyl diphosphate + 8 Diphosphate (R06447, EC 2.5.1.31). Catalysed by undecaprenyl diphosphate synthase: uppS (CAQ16704_0965).
* trans,trans-Farnesyl diphosphate => all-trans-Octaprenyl diphosphate. trans,trans-Farnesyl diphosphate + 5 Isopentenyl diphosphate <=> all-trans-Octaprenyl diphosphate + 5 Diphosphate (R09248, EC 2.5.1.90). Catalysed by octaprenyl-diphosphate synthase: ispB (CAQ16704_0769).

The pathway described above: Terpenoid backbone biosynthesis - Campylobacter sp. RM16704
KEGG pathway camr00900
Class: Metabolism > Metabolism of terpenoids and polyketides

Terpenoids, also known as isoprenoids, are a large class of natural products consisting of isoprene (C5) units. There are two biosynthetic pathways, the mevalonate pathway and the non-mevalonate pathway or the MEP/DOXP pathway, for the terpenoid building blocks: isopentenyl diphosphate (IPP) and dimethylallyl diphosphate (DMAPP). The action of prenyltransferases then generates higher-order building blocks: geranyl diphosphate (GPP), farsenyl diphosphate (FPP), and geranylgeranyl diphosphate (GGPP), which are the precursors of monoterpenoids (C10), sesquiterpenoids (C15), and diterpenoids (C20), respectively. Condensation of these building blocks gives rise to the precursors of sterols (C30) and carotenoids (C40). The MEP/DOXP pathway is absent in higher animals and fungi, but in green plants the MEP/DOXP and mevalonate pathways co-exist in separate cellular compartments. The MEP/DOXP pathway, operating in the plastids, is responsible for the formation of essential oil monoterpenes and linalyl acetate, some sesquiterpenes, diterpenes, and carotenoids and phytol. The mevalonate pathway, operating in the cytosol, gives rise to triterpenes, sterols, and most sesquiterpenes.
